One subsystem of KBase model GCF_001011155.1, a genome-scale metabolic model of Hoeflea sp. IMCC20628: 6 reactions and 7 genes.
The model file names no subsystems; reactions are grouped by the subsystem or pathway that their identifiers have in BiGG, VMH, KEGG or MetaCyc, so a group may be only a fragment of its pathway.

1. (S)-3-Hydroxybutanoyl-CoA:NADP+ oxidoreductase, EC 1.1.1.157
   NADP + (S)-3-Hydroxybutyryl-CoA <-> NADPH + H+ + Acetoacetyl-CoA  (cytosol)
   Genes: IMCC20628_RS22570
   KEGG R01976

2. Catechol:oxygen 1,2-oxidoreductase(decyclizing), EC 1.13.11.1
   O2 + Catechol -> 2 H+ + cis,cis-Muconate  (cytosol)
   Genes: IMCC20628_RS15945
   KEGG R00817

3. Protocatechuate:oxygen 3,4-oxidoreductase (decyclizing), EC 1.13.11.3
   O2 + Protocatechuate -> 2 H+ + 3-Carboxy-cis,cis-muconate  (cytosol)
   Genes: IMCC20628_RS05425 or IMCC20628_RS05430
   KEGG R01631

4. 2-Carboxy-2,5-dihydro-5-oxofuran-2-acetate lyase (decyclizing), EC 5.5.1.2
   4-Carboxymuconolactone <-> H+ + 3-Carboxy-cis,cis-muconate  (cytosol)
   Genes: IMCC20628_RS05405
   KEGG R03307

5. 4-Carboxymuconolactone carboxy-lyase, EC 4.1.1.44
   H+ + 4-Carboxymuconolactone -> CO2 + 3-oxoadipate-enol-lactone  (cytosol)
   Genes: IMCC20628_RS05435
   KEGG R03470

6. 4-Carboxymethylbut-3-en-4-olide enol-lactonohydrolase, EC 3.1.1.24
   H2O + 3-oxoadipate-enol-lactone -> H+ + 3-Oxoadipate  (cytosol)
   Genes: IMCC20628_RS01405
   KEGG R02991

Subsystem: Benzoate degradation